# Tryptophan metabolism - Fusobacterium nucleatum subsp. nucleatum ATCC 25586
KEGG pathway fnu00380
Organism: Fusobacterium nucleatum subsp. nucleatum ATCC 25586 (Prokaryotes > Bacteria > Fusobacteriota > Fusobacterium)
Genes are placed on KEGG's reference pathway by orthology. The organism may not use every step.
Class: Metabolism > Amino acid metabolism

## Reactions
* L-Tryptophan => Indole. L-Tryptophan + H2O <=> Indole + Pyruvate + Ammonia (R00673, EC 4.1.99.1). Catalysed by tryptophanase: FN1943.
* Indole-3-acetaldehyde => Indole-3-acetate. Indole-3-acetaldehyde + NAD+ + H2O <=> Indole-3-acetate + NADH + H+ (R02678, EC 1.2.1.3). Catalysed by aldehyde dehydrogenase (NAD+): FN0454.
* Acetoacetyl-CoA => Acetyl-CoA. 2 Acetyl-CoA <=> CoA + Acetoacetyl-CoA (R00238, EC 2.3.1.9). Catalysed by acetyl-CoA C-acetyltransferase: FN0495.
* 5-Hydroxyindoleacetaldehyde => 5-Hydroxyindoleacetate. 5-Hydroxyindoleacetaldehyde + NAD+ + H2O <=> 5-Hydroxyindoleacetate + H+ + NADH (R04903, EC 1.2.1.3). Catalysed by aldehyde dehydrogenase (NAD+): FN0454.
